# Steroid biosynthesis - Nocardia gipuzkoensis
KEGG pathway ngp00100
Organism: Nocardia gipuzkoensis (Prokaryotes > Bacteria > Actinomycetota > Nocardia)
Derived from the reference map by orthology, which does not show that the pathway is active here.
Only part of this genome's gene assignments is listed here.
Class: Metabolism > Lipid metabolism

Reactions
- Obtusifoliol => 4alpha-Methyl-5alpha-ergosta-8,14,24(28)-trien-3beta-ol. Obtusifoliol + 3 [Reduced NADPH---hemoprotein reductase] + 3 Oxygen <=> 4alpha-Methyl-5alpha-ergosta-8,14,24(28)-trien-3beta-ol + Formate + 3 [Oxidized NADPH---hemoprotein reductase] + 4 H2O (R05731, EC 1.14.14.154). Catalysed by sterol 14alpha-demethylase: LTT66_31140.
- Lanosterol => 4,4-Dimethyl-5alpha-cholesta-8,14,24-trien-3beta-ol. Lanosterol + 3 [Reduced NADPH---hemoprotein reductase] + 3 Oxygen <=> 4,4-Dimethyl-5alpha-cholesta-8,14,24-trien-3beta-ol + Formate + 3 [Oxidized NADPH---hemoprotein reductase] + 4 H2O (R05640, EC 1.14.14.154). Catalysed by sterol 14alpha-demethylase: LTT66_31140.
- Lanosterol => 4,4-Dimethyl-5alpha-cholesta-8,14,24-trien-3beta-ol. Lanosterol + 6 Reduced ferredoxin + 6 H+ + 3 Oxygen <=> 4,4-Dimethyl-5alpha-cholesta-8,14,24-trien-3beta-ol + Formate + 6 Oxidized ferredoxin + 4 H2O (R12323, EC 1.14.15.36). Catalysed by sterol 14alpha-demethylase: LTT66_31140.
